Organism: Salinihabitans flavidus. Proteins placed by automatic annotation (unreviewed entries).

Sub-pathway: glycine from L-serine
Step 1 of 1: glycine hydroxymethyltransferase (EC 2.1.2.1). Genes: glyA (SAMN04490248_10635, A0A1H8Q6U3)
  (6R)-5,10-methylene-5,6,7,8-tetrahydrofolate + glycine + H2O = (6S)-5,6,7,8-tetrahydrofolate + L-serine [RHEA:15481]

Pathway: glycine biosynthesis (amino-acid biosynthesis) in Salinihabitans flavidus.
